Organism: Rattus norvegicus

Inferred computationally, by protein orthology, from the curated human pathway; names of forms and residue numbers follow that pathway's proteins.

Steps, following the curated links (steps without a link are placed after those that make their inputs):

Step 1: Oxidation of cysteine to cystine in Proinsulin
Equation: Homologues of INS(25-110) + HC53,56-P4HB -> P4HB + Homologues of 6xHC-INS(25-110)
Takes place in: endoplasmic reticulum lumen
Catalyst: HC53,56-P4HB, protein-disulfide reductase activity
Where:
  Homologues of INS(25-110) = any of Ins1(25-110), Ins2(25-110)
  HC53,56-P4HB: with L-cystine (cross-link) at 53
  Homologues of 6xHC-INS(25-110) = any of 6xHC-INS(25-110) (Ins1), 6xHC-INS(25-110) (Ins2)
  6xHC-INS(25-110) (Ins1): with L-cystine (cross-link) at 31, L-cystine (cross-link) at 43, L-cystine (cross-link) at 95
  6xHC-INS(25-110) (Ins2): with L-cystine (cross-link) at 31, L-cystine (cross-link) at 43, L-cystine (cross-link) at 95
PMID: 31184304, 21308844, 25091901
Leads to: step 2, step 3

Step 2: Proinsulin translocates from the endoplasmic reticulum to the Golgi
Equation: Homologues of 6xHC-INS(25-110) [endoplasmic reticulum lumen] -> Homologues of 6xHC-INS(25-110) [Golgi lumen]
PMID: 3896518, 9631292
Leads to: step 6

Step 3: ERO1B oxidizes P4HB
Equation: O2 + P4HB -> HC53,56-P4HB + H2O2
Takes place in: endoplasmic reticulum lumen
Catalyst: ERO1B, protein-disulfide reductase activity
PMID: 11707400, 21091435, 25091901, 20308425, 21145486, 16407158

Step 4: ZnT5 transports zinc into the golgi apparatus
Equation: Zn2+ [cytosol] -> Zn2+ [Golgi lumen]
Catalyst: SLC30A5 dimer [Golgi membrane], zinc ion transmembrane transporter activity
Where:
  SLC30A5 dimer = complex of 2 Slc30a5
PMID: 33485965, 21713314, 11904301
Follows, from another pathway: SLC39A1-4 transports Zn2+ from extracellular region to cytosol; ZIP6 and ZIP14 mediate zinc influx into cells; ZIP7 mediates zinc efflux from the endoplasmic reticulum; ZIP8 mediates zinc influx into cells
Leads to: step 6

Step 5: ZnT8 transports zinc into the Golgi apparatus
Equation: Zn2+ [cytosol] + 2 H+ [Golgi lumen] -> Zn2+ [Golgi lumen] + 2 H+ [cytosol]
Catalyst: SLC30A8 dimer [Golgi membrane], zinc ion transmembrane transporter activity
Where:
  SLC30A8 dimer = complex of 2 Slc30a8
PMID: 16984975, 32723473, 33485965, 21713314, 15331542
Follows, from another pathway: SLC39A1-4 transports Zn2+ from extracellular region to cytosol; ZIP6 and ZIP14 mediate zinc influx into cells; ZIP7 mediates zinc efflux from the endoplasmic reticulum; ZIP8 mediates zinc influx into cells
Leads to: step 6

Step 6: Proinsulin binds zinc and calcium forming Proinsulin:zinc:calcium
Equation: 2 Zn2+ + 6 Homologues of 6xHC-INS(25-110) + Ca2+ -> 6xProinsulin:2xZn2+:1xCa2+
Takes place in: Golgi lumen
Where:
  6xProinsulin:2xZn2+:1xCa2+ = complex of 2 Zn2+, 6 Homologues of 6xHC-INS(25-110), Ca2+
PMID: 10521251, 14704853, 16158220, 9631292, 2669954
Leads to: step 7

Step 7: Proinsulin:Zinc:Calcium complex translocates to immature secretory granule
Equation: 6xProinsulin:2xZn2+:1xCa2+ [Golgi lumen] -> 6xProinsulin:2xZn2+:1xCa2+ [secretory granule lumen]
PMID: 3896518, 9631292

Step 8: SLC30A8 transports Zn2+ from cytosol to secretory granule
Equation: Zn2+ [cytosol] + 2 H+ [secretory granule lumen] -> Zn2+ [secretory granule lumen] + 2 H+ [cytosol]
Catalyst: Slc30a8 [secretory granule membrane], zinc ion transmembrane transporter activity
PMID: 16984975, 32723473, 16158222
Follows, from another pathway: SLC39A1-4 transports Zn2+ from extracellular region to cytosol; ZIP6 and ZIP14 mediate zinc influx into cells; ZIP7 mediates zinc efflux from the endoplasmic reticulum; ZIP8 mediates zinc influx into cells

Step 9: ZnT5 transports zinc into secretory granules in pancreatic beta cells
Equation: Zn2+ [cytosol] -> Zn2+ [secretory granule lumen]
Catalyst: Slc30a5 [secretory granule membrane], zinc ion transmembrane transporter activity
PMID: 11904301
Follows, from another pathway: SLC39A1-4 transports Zn2+ from extracellular region to cytosol; ZIP6 and ZIP14 mediate zinc influx into cells; ZIP7 mediates zinc efflux from the endoplasmic reticulum; ZIP8 mediates zinc influx into cells

Step 10: Exocyst complex formation
Equation: EXOC5(1-708) [cytosol] + EXOC8 [plasma membrane] + EXOC7 [plasma membrane] + EXOC3 [secretory granule membrane] + EXOC4(2-974) [plasma membrane] + EXOC6 [plasma membrane] + EXOC2 [plasma membrane] + EXOC1 [plasma membrane] -> Exocyst Complex [plasma membrane]
Where:
  Exocyst Complex = complex of EXOC5(1-708), EXOC8, EXOC7, EXOC3, EXOC4(2-974), EXOC6, EXOC2, EXOC1
PMID: 11493706, 16714477, 15878854

Members (14): Ero1b, Exoc1, Exoc2, Exoc3, Exoc4, Exoc5, Exoc6, Exoc7, Exoc8, Ins1, Ins2, P4hb, Slc30a5, Slc30a8

Pathway: Insulin processing
Reactome R-RNO-264876; GO: insulin processing (GO:0030070)

Part of: Peptide hormone metabolism

PMID: 16549443, 16714477, 9631292, 11815463, 11815450